Carbon fixation pathways in prokaryotes - Hydrocarboniclastica marina
KEGG pathway hmi00720
Organism: Hydrocarboniclastica marina (Prokaryotes > Bacteria > other Gammaproteobacteria > Hydrocarboniclastica)
Projected from a reference pathway through KEGG orthologs, so not all of it need apply to this organism.
Class: Metabolism > Energy metabolism

[Phosphate acetyltransferase-acetate kinase pathway, acetyl-CoA => acetate (module M00579, complete in this genome)]
1) Acetyl-CoA <=> Acetyl phosphate. Acetyl-CoA + Orthophosphate <=> CoA + Acetyl phosphate (R00230, EC 2.3.1.8). Catalysed by phosphate acetyltransferase: soil367_08090.
2) Acetyl phosphate <=> Acetate. ATP + Acetate <=> ADP + Acetyl phosphate (R00315, EC 2.7.2.1). Catalysed by acetate kinase: soil367_08095.

[Reductive citrate cycle (Arnon-Buchanan cycle) (module M00173, partly present)]
1) Acetyl-CoA => Pyruvate. Reaction R01196 or R10866. No gene is listed for this step.
2) Pyruvate => Phosphoenolpyruvate. ATP + Pyruvate + H2O <=> AMP + Phosphoenolpyruvate + Orthophosphate (R00199, EC 2.7.9.2). Catalysed by pyruvate, water dikinase: soil367_06445.
3) Phosphoenolpyruvate => Oxaloacetate. Orthophosphate + Oxaloacetate <=> H2O + Phosphoenolpyruvate + CO2 (R00345, EC 4.1.1.31). Catalysed by phosphoenolpyruvate carboxylase: soil367_04810.
* Alternative to steps 2-3: Pyruvate => Oxaloacetate. ATP + Pyruvate + HCO3- <=> ADP + Orthophosphate + Oxaloacetate (R00344, EC 6.4.1.1). Catalysed by pyruvate carboxylase subunit A: soil367_09000; pyruvate carboxylase subunit B: oadA (soil367_08995).
4) Oxaloacetate => (S)-Malate. Reaction R00342. No gene is listed for this step.
5) (S)-Malate <=> Fumarate. (S)-Malate <=> Fumarate + H2O (R01082, EC 4.2.1.2). Catalysed by fumarate hydratase, class I: soil367_07240; fumarate hydratase, class II: soil367_13980.
6) Fumarate <=> Succinate. Quinone + Succinate <=> Hydroquinone + Fumarate (R02164, EC 1.3.5.1). Catalysed by succinate dehydrogenase flavoprotein subunit: soil367_08180; succinate dehydrogenase iron-sulfur subunit: soil367_05165, soil367_08185; succinate dehydrogenase cytochrome b subunit: sdhC (soil367_08170); succinate dehydrogenase membrane anchor subunit: sdhD (soil367_08175).
7) Succinate => Succinyl-CoA. ATP + Succinate + CoA <=> ADP + Orthophosphate + Succinyl-CoA (R00405, EC 6.2.1.5). Catalysed by succinyl-CoA synthetase alpha subunit: soil367_08210; succinyl-CoA synthetase beta subunit: soil367_08205.
8) Succinyl-CoA => 2-Oxoglutarate. Reaction R01197. No gene is listed for this step.
9) 2-Oxoglutarate => Isocitrate. Isocitrate + NADP+ <=> 2-Oxoglutarate + CO2 + NADPH + H+ (R00267, EC 1.1.1.42). Catalysed by isocitrate dehydrogenase: soil367_06880, soil367_17400.
10) Isocitrate => cis-Aconitate. Isocitrate <=> cis-Aconitate + H2O (R01900, EC 4.2.1.3). Catalysed by aconitate hydratase 2 / 2-methylisocitrate dehydratase: acnB (soil367_06585); aconitate hydratase A / 2-methylisocitrate dehydratase: acnA (soil367_01665).
11) cis-Aconitate => Citrate. Citrate <=> cis-Aconitate + H2O (R01325, EC 4.2.1.3). Catalysed by aconitate hydratase 2 / 2-methylisocitrate dehydratase: acnB; aconitate hydratase A / 2-methylisocitrate dehydratase: acnA.
12) Citrate => (3S)-Citryl-CoA. Reaction R01322. No gene is listed for this step.
13) (3S)-Citryl-CoA => Oxaloacetate + Acetyl-CoA. Reaction R00354. No gene is listed for this step.

[Further reactions]
* Acetyl-CoA => Malonyl-CoA. ATP + Acetyl-CoA + HCO3- <=> ADP + Orthophosphate + Malonyl-CoA (R00742, EC 6.4.1.2). Catalysed by acetyl-CoA carboxylase, biotin carboxylase subunit: accC (soil367_15570); acetyl-CoA carboxylase carboxyl transferase subunit alpha: soil367_10785; acetyl-CoA carboxylase carboxyl transferase subunit beta: soil367_09835; acetyl-CoA carboxylase biotin carboxyl carrier protein: soil367_15565.
* Acetoacetyl-CoA => Acetyl-CoA. 2 Acetyl-CoA <=> CoA + Acetoacetyl-CoA (R00238, EC 2.3.1.9). Catalysed by acetyl-CoA C-acetyltransferase: soil367_06190, soil367_10920, soil367_11770, soil367_13365.
* 10-Formyltetrahydrofolate => 5,10-Methenyltetrahydrofolate. 5,10-Methenyltetrahydrofolate + H2O <=> 10-Formyltetrahydrofolate + H+ (R01655, EC 3.5.4.9). Catalysed by methylenetetrahydrofolate dehydrogenase (NADP+) / methenyltetrahydrofolate cyclohydrolase: soil367_06620.
* 5,10-Methenyltetrahydrofolate => 5,10-Methylenetetrahydrofolate. 5,10-Methylenetetrahydrofolate + NADP+ <=> 5,10-Methenyltetrahydrofolate + NADPH (R01220, EC 1.5.1.5). Catalysed by methylenetetrahydrofolate dehydrogenase (NADP+) / methenyltetrahydrofolate cyclohydrolase: soil367_06620.
* 5,10-Methylenetetrahydrofolate => 5-Methyltetrahydrofolate. 5-Methyltetrahydrofolate + NAD+ <=> 5,10-Methylenetetrahydrofolate + NADH + H+ (R07168, EC 1.5.1.54). Catalysed by methylenetetrahydrofolate reductase (NADH): metF (soil367_03360).
* Acetate => Acetyl-CoA. ATP + Acetate + CoA <=> AMP + Diphosphate + Acetyl-CoA (R00235, EC 6.2.1.1). Catalysed by acetyl-CoA synthetase: acs (soil367_04905).

[Modules complete in this genome]
* Phosphate acetyltransferase-acetate kinase pathway, acetyl-CoA => acetate (M00579)
